TGF-beta signaling pathway - Montipora foliosa
KEGG pathway mfoo04350
Organism: Montipora foliosa (Eukaryotes > Animals > other Eumetazoa > Cnidarians)
Genes are placed on KEGG's reference pathway by orthology. The organism may not use every step.
Only part of this genome's gene assignments is listed here.
Class: Environmental Information Processing > Signal transduction

## Interactions and regulation (reference wiring, genes placed by orthology)
* Key: -> activation, -| inhibition, => induced expression, =| repressed expression, --- binding, -+- dissociation, ..> indirect effect, -/- lost interaction, ... state change.
* 137980313 [BMP2] group (137980313 [BMP2], 137992134 [BMP2], 138000832 [BMP2], 137993383 [BMP4], 137990891 [BMP6]) -> 138004808 [BMPR1A]/137984309 [BMPR1B]
* 138004808 [BMPR1A]/137984309 [BMPR1B] -> 137999690 [SMAD5] (phosphorylation)
* 138004808 [BMPR1A]/137984309 [BMPR1B] --- 138012684 [BMPR2]; 138008113 [NEO1]
* 137973160 [INHBB] -> 138004808 [BMPR1A]/137984309 [BMPR1B]
* 137988836 [RGMA] --- 138004808 [BMPR1A]/137984309 [BMPR1B]
* 137999690 [SMAD5] -> 138007779 [SMAD4]
* 137975063 [CHRD] -| 137992134 [BMP2] group (137980313 [BMP2], 137992134 [BMP2], 138000832 [BMP2], 137993383 [BMP4], 137990891 [BMP6], 137979674 [BMP7], 138003495 [BMP7], 138003830 [GDF6])
* 137992134 [BMP2] group -> 138012684 [BMPR2]
* 138000832 [BMP2] group (137980313 [BMP2], 137992134 [BMP2], 138000832 [BMP2], 137993383 [BMP4]) -> 138004808 [BMPR1A]/137984309 [BMPR1B]
* 137970816 [NOG] -| 137992134 [BMP2] group
* the complex of 138007779 [SMAD4] + 137999690 [SMAD5] => 137974989 [ID1]
* 137975135 [ERK] -| 137999690 [SMAD5]
* 138000406 [LEMD3] -| 137999690 [SMAD5]
* 137983228 [TNF] -> 138008242 [SMAD6] (indirect effect)
* 138008242 [SMAD6] -| 137999690 [SMAD5]
* 138007779 [SMAD4] -> the complex of 137990567 [E2F4_5] + 137996396 [RBL1]
* the complex of 137990567 [E2F4_5] + 137996396 [RBL1] =| 137970151 [MYC]/137975550 [MYC]/137988491 [MYC]
* 137997546 [SKI] --- the complex of 137976776 [HDAC1_2] + 138007511 [SIN3A]
* the complex of 137997546 [SKI] + 137976776 [HDAC1_2] + 138007511 [SIN3A] -| 138007779 [SMAD4]
* 137992066 [FST] -| 137973160 [INHBB]
* 137973160 [INHBB] -> 137967937 [ACVR2B]
* 137984095 [PPP2R1]/138007540 [PPP2C] -> 137988429 [RPS6KB] (dephosphorylation)

## Genes
* 138003877: S-phase kinase-associated protein 1 [K03094]
* 137983228: tumor necrosis factor superfamily, member 2 [K03156]
* 138012458: cullin 1 [K03347]
* 137984095: serine/threonine-protein phosphatase 2A regulatory subunit A [K03456]
* 137998916: E3 ubiquitin-protein ligase RBX1 [K03868; EC 2.3.2.32]
* 137975135: mitogen-activated protein kinase 1/3 [K04371; EC 2.7.11.24]
* 137970151: transcriptional regulator Myc-like [K04377]
* 137975550: transcriptional regulator Myc-1-like [K04377]
* 137988491: transcriptional regulator Myc-1-like [K04377]
* 138007540: serine/threonine-protein phosphatase 2A catalytic subunit [K04382; EC 3.1.3.16]
* 137999524: E1A/CREB-binding protein [K04498; EC 2.3.1.48]
* 138007779: mothers against decapentaplegic homolog 4 [K04501]
* 137975063: chordin [K04657]
* 137970816: noggin-like [K04658]
* 137992066: follistatin [K04661]
* 137993383: bone morphogenetic protein 4 [K04662]
* 138012684: bone morphogenetic protein receptor type-2 [K04671; EC 2.7.11.30]
* 138004808: bone morphogenetic protein receptor type-1A [K04673; EC 2.7.11.30]
* 137984307: activin receptor type-1-like isoform X1 [K04674; EC 2.7.11.30]
* 138008242: mothers against decapentaplegic homolog 6 [K04677]
* 137973019: MAD, mothers against decapentaplegic interacting protein [K04679]
* 137974989: DNA-binding protein inhibitor ID1 [K04680]
* 137996396: retinoblastoma-like protein 1 [K04681]
* 137990567: transcription factor E2F4/5 [K04682]
* 137988429: ribosomal protein S6 kinase beta [K04688; EC 2.7.11.1]
* 137976776: histone deacetylase 2-like [K06067; EC 3.5.1.98]
* 138008113: neogenin [K06766]
* 138007511: paired amphipathic helix protein Sin3a [K11644]
* 137984309: bone morphogenetic protein receptor type-1B [K13578; EC 2.7.11.30]
* 137967937: activin receptor type-2B [K13596; EC 2.7.11.30]
* 137990891: bone morphogenetic protein 6 [K16620]
* 137979674: nodal homolog [K16621]
* 138003495: LOW QUALITY PROTEIN: bone morphogenetic protein 7-like [K16621]
* 137999690: mothers against decapentaplegic homolog 9-like [K16790]
* 138000406: inner nuclear membrane protein Man1 [K19410]
* 137974791: homeobox protein TGIF2 [K19553]
* 138003830: growth differentiation factor 6 [K20012]
* 137980313: bone morphogenetic protein 2-like [K21283]
* 137992134: bone morphogenetic protein 2-like [K21283]
* 138000832: protein DVR-1 homolog [K21283]
* 137973160: inhibin beta B chain [K22687]
* 137988836: repulsive guidance molecule A [K23096]
* 137992750: thrombospondin type-1 domain-containing protein 4 [K23377]
* 137997546: Ski oncogene [K26503]
